RGS7: predicted functional interactions
Reactome functional interaction network. Organism: Homo sapiens.

- RGS7 has a predicted functional interaction (classifier score) with CHRM1 (0.90), GNAQ (0.93), PLCG1 (0.91), RGS10 (0.89), RGS11 (0.93), RGS16 (0.89), RGS18 (0.89), RGS6 (0.90), RGS8 (0.89).